Organism: Pontibacter fetidus. Proteins placed by automatic annotation (unreviewed entries).

Sub-pathway: glycine from L-threonine
Step 2 of 2: glycine C-acetyltransferase (EC 2.3.1.29). Genes: kbl (GWO68_11360, A0A6B2H348)
  glycine + acetyl-CoA = (2S)-2-amino-3-oxobutanoate + CoA [RHEA:20736]

Pathway: L-threonine degradation via oxydo-reductase pathway (amino-acid degradation) in Pontibacter fetidus.
